Organism: Brassica oleracea
Source: MapMan bin assignment (PLAZA 5.0)

Component VPS23 (3):
BolC3t16838H, BolC5t34209H, BolC2t06593H

Component VPS28 (3):
BolC1t01502H BolC9t56114H BolC3t20607H

Component VPS37 (3):
BolC4t22777H, BolC4t22795H, BolC4t25549H

Auxiliary VPS23-interacting component SH3P2 (3):
BolC1t00403H, BolC3t20009H, BolC3t20849H

MapMan bin: Vesicle trafficking > endocytic trafficking > ESCRT-mediated sorting > ESCRT-I complex
Identifier: 22.4.1.1
Parent bin: Vesicle trafficking > endocytic trafficking > ESCRT-mediated sorting
Child terms with annotated genes: Vesicle trafficking > endocytic trafficking > ESCRT-mediated sorting > ESCRT-I complex > component VPS23 (3); Vesicle trafficking > endocytic trafficking > ESCRT-mediated sorting > ESCRT-I complex > component VPS28 (3); Vesicle trafficking > endocytic trafficking > ESCRT-mediated sorting > ESCRT-I complex > component VPS37 (3); Vesicle trafficking > endocytic trafficking > ESCRT-mediated sorting > ESCRT-I complex > auxiliary VPS23-interacting component SH3P2 (3)
